# Protein modification > phosphorylation > CMGC protein kinase superfamily > CDK protein kinase families > protein kinase (CDKF/CDK20)

Organism: Musa acuminata
Source: MapMan bin assignment (PLAZA 5.0)

Genes assigned to this bin (3):
- Ma06_g15500
- Ma10_g15050
- Ma10_g22090

Identifier: 18.4.3.1.6
Parent bin: Protein modification > phosphorylation > CMGC protein kinase superfamily > CDK protein kinase families
